# Tyrosine metabolism - Pseudothermotoga lettingae
KEGG pathway tle00350
Organism: Pseudothermotoga lettingae (Prokaryotes > Bacteria > Thermotogota > Pseudothermotoga)
Projected from a reference pathway through KEGG orthologs, so not all of it need apply to this organism.
Class: Metabolism > Amino acid metabolism

[Reactions]
L-Tyrosine <=> 3-(4-Hydroxyphenyl)pyruvate. L-Tyrosine + 2-Oxoglutarate <=> 3-(4-Hydroxyphenyl)pyruvate + L-Glutamate (R00734, EC 2.6.1.1, 2.6.1.9). Catalysed by aspartate aminotransferase: Tlet_0297, Tlet_0495; histidinol-phosphate aminotransferase: Tlet_1241.
Succinate semialdehyde => Succinate. Succinate semialdehyde + NAD+ + H2O <=> Succinate + NADH + H+ (R00713, EC 1.2.1.16). Catalysed by succinate-semialdehyde dehydrogenase / glutarate-semialdehyde dehydrogenase: Tlet_0192.
Succinate semialdehyde => Succinate. Succinate semialdehyde + NADP+ + H2O <=> Succinate + NADPH + H+ (R00714, EC 1.2.1.16, 1.2.1.79). Catalysed by succinate-semialdehyde dehydrogenase / glutarate-semialdehyde dehydrogenase: Tlet_0192.
